EMBL GEMs Mycobacterium wolinskyi ATCC 700010: Membrane Lipid Metabolism
Organism: Mycobacterium wolinskyi ATCC 700010
47 reactions and 38 genes.
The model file names no subsystems; reactions are grouped by the subsystem or pathway that their identifiers have in BiGG, VMH, KEGG or MetaCyc, so a group may be only a fragment of its pathway.

- 3-Oxooctadecanoyl-CoA + Coenzyme A ⇌ Acetyl-CoA + Palmitoyl-CoA (n-C16:0CoA) in the cytosol. Acetyl-CoA acyltransferase (hexadecanoyl-CoA), (r), encoded by WP_067850603.1 or WP_085142189.1 or WP_085145124.1 or WP_085146341.1.
- 2 Acetyl-CoA ⇌ Acetoacetyl-CoA + Coenzyme A in the cytosol. Acetyl-CoA C-acetyltransferase (EC 2.3.1.9), encoded by WP_067850603.1 or WP_067858240.1 or WP_085142189.1 or WP_085143728.1 or WP_085143802.1 or WP_085144018.1 or WP_085145124.1 or WP_085145137.1 or WP_085146341.1.
- Acetoacetyl-CoA + H+ + Nicotinamide adenine dinucleotide - reduced ⇌ (S)-3-Hydroxybutanoyl-CoA + Nicotinamide adenine dinucleotide in the cytosol. 3-hydroxyacyl-CoA dehydrogenase (acetoacetyl-CoA) (EC 1.1.1.35), encoded by WP_067857831.1 or WP_085146247.1.
- (S)-3-Hydroxybutanoyl-CoA ⇌ Crotonoyl-CoA + H2O in the cytosol. 3-hydroxyacyl-CoA dehydratase (3-hydroxybutanoyl-CoA) (EC 4.2.1.55), encoded by WP_085143710.1 or WP_085144023.1 or WP_085144610.1 or WP_085144893.1 or WP_085145211.1 or WP_085146244.1 or WP_085146485.1 or WP_085148606.1 or WP_085149416.1.
- Butanoyl-CoA + Flavin adenine dinucleotide oxidized ⇌ Crotonoyl-CoA + Flavin adenine dinucleotide reduced in the cytosol. Acyl-CoA dehydrogenase (butanoyl-CoA) (EC 1.3.99.3), encoded by WP_067846747.1 or WP_067848179.1 or WP_085145111.1 or WP_085145122.1 or WP_085145125.1 or WP_085146245.1 or WP_085146953.1 or WP_085150104.1.
- (S)-3-Hydroxybutanoyl-CoA + Nicotinamide adenine dinucleotide → Acetoacetyl-CoA + H+ + Nicotinamide adenine dinucleotide - reduced in the cytosol. 3-hydroxyacyl-CoA dehydrogenase (acetoacetyl-CoA) (EC 1.1.1.35), encoded by WP_085143898.1.
- Acetoacetyl-CoA + Coenzyme A → 2 Acetyl-CoA in the cytosol. 3-ketoacyl-CoA thiolase (EC 2.3.1.9), encoded by WP_067850603.1 or WP_085146341.1.
- Acetyl-CoA + Butanoyl-CoA ⇌ 3-Oxohexanoyl-CoA + Coenzyme A in the cytosol. Acetyl-CoA C-acyltransferase (butanoyl-CoA) (r) (EC 2.3.1.9), encoded by WP_067850603.1 or WP_085142189.1 or WP_085144018.1 or WP_085145124.1 or WP_085146341.1.
- 3-Oxohexanoyl-CoA + H+ + Nicotinamide adenine dinucleotide - reduced ⇌ (S)-3-Hydroxyhexanoyl-CoA + Nicotinamide adenine dinucleotide in the cytosol. 3-hydroxyacyl-CoA dehydrogenase (3-oxohexanoyl-CoA) (EC 1.1.1.35), encoded by WP_067857831.1 or WP_085146247.1.
- (S)-3-Hydroxyhexanoyl-CoA ⇌ H2O + Trans-Hex-2-enoyl-CoA in the cytosol. 3-hydroxyacyl-CoA dehydratase (3-hydroxyhexanoyl-CoA) (EC 4.2.1.74), encoded by WP_085143710.1 or WP_085144023.1 or WP_085144610.1 or WP_085144893.1 or WP_085146244.1 or WP_085146485.1 or WP_085146955.1 or WP_085148606.1 or WP_085149416.1.
- Flavin adenine dinucleotide oxidized + Hexanoyl-CoA (n-C6:0CoA) ⇌ Flavin adenine dinucleotide reduced + Trans-Hex-2-enoyl-CoA in the cytosol. Acyl-CoA dehydrogenase (hexanoyl-CoA) (EC 1.3.99.3), encoded by WP_067846747.1 or WP_067848179.1 or WP_085145111.1 or WP_085145122.1 or WP_085145125.1 or WP_085146245.1 or WP_085146953.1 or WP_085150104.1.
- (S)-3-Hydroxyhexanoyl-CoA + Nicotinamide adenine dinucleotide → 3-Oxohexanoyl-CoA + H+ + Nicotinamide adenine dinucleotide - reduced in the cytosol. 3-hydroxyacyl-CoA dehydrogenase (3-oxohexanoyl-CoA) (EC 1.1.1.35), encoded by WP_085143898.1.
- Acetyl-CoA + Hexanoyl-CoA (n-C6:0CoA) ⇌ 3-Oxooctanoyl-CoA + Coenzyme A in the cytosol. Acetyl-CoA C-acyltransferase (hexanoyl-CoA) (r) (EC 2.3.1.9), encoded by WP_067850603.1 or WP_085142189.1 or WP_085144018.1 or WP_085145124.1 or WP_085146341.1.
- 3-Oxooctanoyl-CoA + H+ + Nicotinamide adenine dinucleotide - reduced ⇌ (S)-3-Hydroxyoctanoyl-CoA + Nicotinamide adenine dinucleotide in the cytosol. 3-hydroxyacyl-CoA dehydrogenase (3-oxooctanoyl-CoA) (EC 1.1.1.35), encoded by WP_067857831.1 or WP_085146247.1.
- (S)-3-Hydroxyoctanoyl-CoA ⇌ H2O + Trans-Oct-2-enoyl-CoA in the cytosol. 3-hydroxyacyl-CoA dehydratase (3-hydroxyoctanoyl-CoA) (EC 4.2.1.74), encoded by WP_085143710.1 or WP_085144023.1 or WP_085144610.1 or WP_085144893.1 or WP_085146244.1 or WP_085146485.1 or WP_085146955.1 or WP_085148606.1 or WP_085149416.1.
- Flavin adenine dinucleotide oxidized + Octanoyl-CoA (n-C8:0CoA) ⇌ Flavin adenine dinucleotide reduced + Trans-Oct-2-enoyl-CoA in the cytosol. Acyl-CoA dehydrogenase (octanoyl-CoA) (EC 1.3.99.3), encoded by WP_067846747.1 or WP_067848179.1 or WP_085145111.1 or WP_085145122.1 or WP_085145125.1 or WP_085146245.1 or WP_085146953.1.
- (S)-3-Hydroxyoctanoyl-CoA + Nicotinamide adenine dinucleotide → 3-Oxooctanoyl-CoA + H+ + Nicotinamide adenine dinucleotide - reduced in the cytosol. 3-hydroxyacyl-CoA dehydrogenase (3-oxooctanoyl-CoA) (EC 1.1.1.35), encoded by WP_085143898.1.
- Acetyl-CoA + Octanoyl-CoA (n-C8:0CoA) ⇌ 3-Oxodecanoyl-CoA + Coenzyme A in the cytosol. Acetyl-CoA C-acyltransferase (octanoyl-CoA) (r) (EC 2.3.1.9), encoded by WP_067850603.1 or WP_085142189.1 or WP_085144018.1 or WP_085145124.1 or WP_085146341.1.
- 3-Oxodecanoyl-CoA + H+ + Nicotinamide adenine dinucleotide - reduced ⇌ (S)-3-Hydroxydecanoyl-CoA + Nicotinamide adenine dinucleotide in the cytosol. 3-hydroxyacyl-CoA dehydrogenase (3-oxodecanoyl-CoA) (EC 1.1.1.35), encoded by WP_067857831.1 or WP_085146247.1.
- (S)-3-Hydroxydecanoyl-CoA ⇌ Trans-Dec-2-enoyl-CoA + H2O in the cytosol. 3-hydroxyacyl-CoA dehydratase (3-hydroxydecanoyl-CoA) (EC 4.2.1.74), encoded by WP_085143710.1 or WP_085144023.1 or WP_085144610.1 or WP_085144893.1 or WP_085146244.1 or WP_085146485.1 or WP_085146955.1 or WP_085148606.1 or WP_085149416.1.
- Decanoyl-CoA (n-C10:0CoA) + Flavin adenine dinucleotide oxidized ⇌ Trans-Dec-2-enoyl-CoA + Flavin adenine dinucleotide reduced in the cytosol. Acyl-CoA dehydrogenase (decanoyl-CoA) (EC 1.3.99.3), encoded by WP_067846747.1 or WP_067848179.1 or WP_085145111.1 or WP_085145122.1 or WP_085145125.1 or WP_085146245.1 or WP_085146953.1.
- (S)-3-Hydroxydecanoyl-CoA + Nicotinamide adenine dinucleotide → 3-Oxodecanoyl-CoA + H+ + Nicotinamide adenine dinucleotide - reduced in the cytosol. 3-hydroxyacyl-CoA dehydrogenase (3-oxodecanoyl-CoA) (EC 1.1.1.35), encoded by WP_085143898.1.
- Acetyl-CoA + Dodecanoyl-CoA (n-C12:0CoA) ⇌ 3-Oxotetradecanoyl-CoA + Coenzyme A in the cytosol. Acetyl-CoA C-acyltransferase (dodecanoyl-CoA) (r) (EC 2.3.1.9), encoded by WP_067850603.1 or WP_085142189.1 or WP_085144018.1 or WP_085145124.1 or WP_085146341.1.
- 3-Oxotetradecanoyl-CoA + H+ + Nicotinamide adenine dinucleotide - reduced ⇌ (S)-3-Hydroxytetradecanoyl-CoA + Nicotinamide adenine dinucleotide in the cytosol. 3-hydroxyacyl-CoA dehydrogenase (3-oxotetradecanoyl-CoA) (EC 1.1.1.35), encoded by WP_067857831.1 or WP_085146247.1.
- (S)-3-Hydroxytetradecanoyl-CoA ⇌ H2O + Trans-Tetradec-2-enoyl-CoA in the cytosol. 3-hydroxyacyl-CoA dehydratase (3-hydroxytetradecanoyl-CoA) (EC 4.2.1.74), encoded by WP_085143710.1 or WP_085144023.1 or WP_085144610.1 or WP_085144893.1 or WP_085146244.1 or WP_085146485.1 or WP_085146955.1 or WP_085148606.1 or WP_085149416.1.
- Flavin adenine dinucleotide oxidized + Tetradecanoyl-CoA (n-C14:0CoA) ⇌ Flavin adenine dinucleotide reduced + Trans-Tetradec-2-enoyl-CoA in the cytosol. Acyl-CoA dehydrogenase (tetradecanoyl-CoA) (EC 1.3.99.3), encoded by WP_067846747.1 or WP_067848179.1 or WP_085145111.1 or WP_085145122.1 or WP_085145125.1 or WP_085146245.1 or WP_085146953.1.
- Tetradecenoyl-CoA (n-C14:1CoA) ⇌ Trans-Tetradec-2-enoyl-CoA in the cytosol. 3-cis-2-trans-enoyl-CoA isomerase (EC 5.3.3.8), encoded by WP_085143710.1 or WP_085144610.1 or WP_085144893.1 or WP_085146244.1 or WP_085146485.1 or WP_085148606.1 or WP_085149416.1.
- (S)-3-Hydroxytetradecanoyl-CoA + Nicotinamide adenine dinucleotide → 3-Oxotetradecanoyl-CoA + H+ + Nicotinamide adenine dinucleotide - reduced in the cytosol. 3-hydroxyacyl-CoA dehydrogenase (3-oxotetradecanoyl-CoA) (EC 1.1.1.35), encoded by WP_085143898.1.
- Acetyl-CoA + Tetradecanoyl-CoA (n-C14:0CoA) ⇌ 3-Oxohexadecanoyl-CoA + Coenzyme A in the cytosol. Acetyl-CoA C-acyltransferase (tetradecanoyl-CoA) (r) (EC 2.3.1.9), encoded by WP_067850603.1 or WP_085142189.1 or WP_085144018.1 or WP_085145124.1 or WP_085146341.1.
- 3-Oxohexadecanoyl-CoA + H+ + Nicotinamide adenine dinucleotide - reduced ⇌ (S)-3-Hydroxyhexadecanoyl-CoA + Nicotinamide adenine dinucleotide in the cytosol. 3-hydroxyacyl-CoA dehydrogenase (3-oxohexadecanoyl-CoA) (EC 1.1.1.35), encoded by WP_067857831.1 or WP_085146247.1.
- (S)-3-Hydroxyhexadecanoyl-CoA ⇌ H2O + Trans-Hexadec-2-enoyl-CoA in the cytosol. 3-hydroxyacyl-CoA dehydratase (3-hydroxyhexadecanoyl-CoA) (EC 4.2.1.74), encoded by WP_085143710.1 or WP_085144023.1 or WP_085144610.1 or WP_085144893.1 or WP_085146244.1 or WP_085146485.1 or WP_085146955.1 or WP_085148606.1 or WP_085149416.1.
- Flavin adenine dinucleotide oxidized + Palmitoyl-CoA (n-C16:0CoA) ⇌ Flavin adenine dinucleotide reduced + Trans-Hexadec-2-enoyl-CoA in the cytosol. Acyl-CoA dehydrogenase (hexadecanoyl-CoA) (EC 1.3.99.3), encoded by WP_067846747.1 or WP_067848179.1 or WP_085145111.1 or WP_085145122.1 or WP_085145125.1 or WP_085146245.1 or WP_085146953.1.
- Hexadecenoyl-CoA (n-C16:1CoA) ⇌ Trans-Hexadec-2-enoyl-CoA in the cytosol. 3-cis-2-trans-enoyl-CoA isomerase (EC 5.3.3.8), encoded by WP_085143710.1 or WP_085144610.1 or WP_085144893.1 or WP_085146244.1 or WP_085146485.1 or WP_085148606.1 or WP_085149416.1.
- (S)-3-Hydroxyhexadecanoyl-CoA + Nicotinamide adenine dinucleotide → 3-Oxohexadecanoyl-CoA + H+ + Nicotinamide adenine dinucleotide - reduced in the cytosol. 3-hydroxyacyl-CoA dehydrogenase (3-oxohexadecanoyl-CoA) (EC 1.1.1.35), encoded by WP_085143898.1.
- Acetyl-CoA + ATP + Bicarbonate → ADP + H+ + Malonyl-CoA + Phosphate in the cytosol. Acetyl-CoA carboxylase (EC 6.4.1.2), encoded by (WP_029373615.1 and WP_067855090.1) or (WP_085144286.1 and WP_085147060.1) or (WP_085147058.1 and WP_085147060.1).
- Acyl carrier protein + Malonyl-CoA ⇌ Coenzyme A + Malonyl-[acyl-carrier protein] in the cytosol. Malonyl-CoA-ACP transacylase (EC 2.3.1.86), encoded by WP_084356887.1 or WP_085147275.1.
- H+ + Malonyl-[acyl-carrier protein] → Acetyl-ACP + CO2 in the cytosol. Malonyl-ACP decarboxylase (EC 4.1.1.87), no gene assigned.
- Acyl carrier protein + Acetyl-CoA ⇌ Acetyl-ACP + Coenzyme A in the cytosol. Acetyl-CoA ACP transacylase (EC 2.3.1.86), encoded by WP_085146559.1.
- Dodecanoyl-CoA (n-C12:0CoA) + Flavin adenine dinucleotide oxidized → Trans-Dodec-2-enoyl-CoA + Flavin adenine dinucleotide reduced in the cytosol. Acyl-CoA dehydrogenase (dodecanoyl-CoA) (EC 1.3.99.3), encoded by WP_067846747.1 or WP_067848179.1 or WP_085145111.1 or WP_085145122.1 or WP_085145125.1 or WP_085146245.1 or WP_085146953.1.
- (S)-3-Hydroxydodecanoyl-CoA ⇌ Trans-Dodec-2-enoyl-CoA + H2O in the cytosol. 3-hydroxyacyl-CoA dehydratase (3-hydroxydodecanoyl-CoA) (EC 4.2.1.74), encoded by WP_085143710.1 or WP_085144023.1 or WP_085144610.1 or WP_085144893.1 or WP_085146244.1 or WP_085146485.1 or WP_085148606.1 or WP_085149416.1.
- Flavin adenine dinucleotide oxidized + Stearoyl-CoA (n-C18:0CoA) ⇌ Flavin adenine dinucleotide reduced + Trans-Octadec-2-enoyl-CoA in the cytosol. Acyl-CoA dehydrogenase (octadecanoyl-CoA), encoded by WP_067846747.1 or WP_067848179.1 or WP_085145111.1 or WP_085145122.1 or WP_085145125.1 or WP_085146245.1 or WP_085146953.1.
- Octadecenoyl-CoA (n-C18:1CoA) ⇌ Trans-Octadec-2-enoyl-CoA in the cytosol. 3-cis-2-trans-enoyl-CoA isomerase (EC 5.3.3.8), encoded by WP_085143710.1 or WP_085144610.1 or WP_085144893.1 or WP_085146244.1 or WP_085146485.1 or WP_085148606.1 or WP_085149416.1.
- (S)-3-Hydroxyoctadecanoyl-CoA ⇌ H2O + Trans-Octadec-2-enoyl-CoA in the cytosol. 3-hydroxyacyl-CoA dehydratase (3-hydroxyoctadecanoyl-CoA) (EC 4.2.1.134), encoded by WP_085143710.1 or WP_085144610.1 or WP_085144893.1 or WP_085146244.1 or WP_085146485.1 or WP_085148606.1 or WP_085149416.1.
- 3-Oxooctadecanoyl-CoA + H+ + Nicotinamide adenine dinucleotide - reduced ⇌ (S)-3-Hydroxyoctadecanoyl-CoA + Nicotinamide adenine dinucleotide in the cytosol. 3-hydroxyacyl-CoA dehydrogenase (3-oxooctadecanoyl-CoA), peroxisomal (EC 1.1.1.35), encoded by WP_067857831.1 or WP_085146247.1.
- 3-Oxododecanoyl-CoA + Coenzyme A → Acetyl-CoA + Decanoyl-CoA (n-C10:0CoA) in the cytosol. Acetyl-CoA C-acyltransferase (decanoyl-CoA) (r) (EC 2.3.1.9), encoded by WP_067850603.1 or WP_085142189.1 or WP_085144018.1 or WP_085145124.1 or WP_085146341.1.
- 3-Oxododecanoyl-CoA + H+ + Nicotinamide adenine dinucleotide - reduced ⇌ (S)-3-Hydroxydodecanoyl-CoA + Nicotinamide adenine dinucleotide in the cytosol. 3-hydroxyacyl-CoA dehydrogenase (3-oxododecanoyl-CoA) (EC 1.1.1.35), encoded by WP_067857831.1 or WP_085146247.1.
- (S)-3-Hydroxydodecanoyl-CoA + Nicotinamide adenine dinucleotide → 3-Oxododecanoyl-CoA + H+ + Nicotinamide adenine dinucleotide - reduced in the cytosol. 3-hydroxyacyl-CoA dehydrogenase (3-oxododecanoyl-CoA) (EC 1.1.1.35), encoded by WP_085143898.1.